One subsystem of AGORA2 Streptococcus uberis 0140J, a genome-scale metabolic model of Streptococcus uberis 0140J, version 2.01: 13 reactions and 13 genes.

1. Adenosylhomocysteinase, EC 3.3.1.1
   S-Adenosyl-L-homocysteine + H2O ⇌ Adenosine + L-homocysteine  (cytosol)
   MetaNetX MNXR578

2. Cystathionine Beta-Synthase, EC 4.2.1.22
   L-homocysteine + L-serine → L-cystathionine + H2O  (cytosol)
   Genes: 218495.5.1345_5.peg
   Rhea 10115; KEGG R01290; MetaNetX MNXR97019

3. cystathionine b-lyase, EC 4.4.1.8
   L-cystathionine + H2O → L-homocysteine + Ammonium + Pyruvate  (cytosol)
   Genes: 218495.5.1101_18.peg
   MetaNetX MNXR93712

4. S-adenosylhomocysteine nucleosidase reversible, EC 3.2.2.9
   S-Adenosyl-L-homocysteine + H2O ⇌ Adenine + S-Ribosyl-L-homocysteine  (cytosol)
   Genes: g.405.peg.1455 and g.405.peg.1455
   MetaNetX MNXR579

5. S-ribosylhomocysteine cleavage enzyme, EC 4.4.1.21
   S-Ribosyl-L-homocysteine → 4,5-dihydroxy-2,3-pentanedione + L-homocysteine  (cytosol)
   Genes: g.405.peg.968
   MetaNetX MNXR4623

6. 3-Mercaptolactate:NAD+ Oxidoreductase, EC 1.1.1.27
   3-Mercaptolactate + NAD+ ⇌ H+ + 3-mercaptopyruvate + NADH  (cytosol)
   Genes: g.405.peg.1489
   MetaNetX MNXR69411

7. L-methionine-S-oxide reductase, reversible, EC 1.8.4.13, 1.8.4.14
   L-Methionine Sulfoxide + Reduced thioredoxin ⇌ H2O + L-methionine + Oxidized thioredoxin  (cytosol)
   Genes: g.405.peg.1027
   MetaNetX MNXR83306

8. Methionine Adenosyltransferase, EC 2.5.1.6
   ATP + H2O + L-methionine → S-Adenosyl-L-methionine + phosphate + Diphosphate  (cytosol)
   Genes: g.405.peg.532
   Rhea 21083; KEGG R00177; MetaNetX MNXR101407

9. cysteine synthase (Thiosulfate), EC 2.5.1.47
   O-Acetyl-L-serine + Reduced thioredoxin + thiosulfate(2-) ⇌ Acetate + L-cysteine + H+ + Sulfite + Oxidized thioredoxin  (cytosol)
   Genes: 218495.3.peg.1264
   MetaNetX MNXR82091

10. Cysteine Desulfhydrase, EC 4.4.1.1
   L-cysteine + H2O → Hydrogen sulfide + Ammonium + Pyruvate  (cytosol)
   Genes: g.405.peg.234
   MetaNetX MNXR82085

11. cysteine synthase, EC 2.5.1.47
   O-Acetyl-L-serine + Hydrogen sulfide → Acetate + L-cysteine + H+  (cytosol)
   Genes: 218495.5.1345_5.peg
   MetaNetX MNXR30965

12. Serine acetyltransferase (EC 2.3.1.30)
   Acetyl-CoA + L-serine → O-Acetyl-L-serine + CoA  (cytosol)
   Genes: 218495.5.1657_3.peg or 218495.5.253_1.peg
   MetaNetX MNXR4808

13. L-Serine Ammonia-Lyase Ec:4.3.1.17
   L-serine → Ammonium + Pyruvate  (cytosol)
   Genes: g.405.peg.425 and g.405.peg.139
   MetaNetX MNXR84190

Genes: g.405.peg.1455, g.405.peg.234, 218495.5.1345_5.peg, 218495.3.peg.1264, 218495.5.1101_18.peg, g.405.peg.1489, g.405.peg.532, g.405.peg.1027, g.405.peg.968, 218495.5.1657_3.peg, 218495.5.253_1.peg, g.405.peg.425, g.405.peg.139

Subsystem: Methionine and cysteine metabolism